A KEGG organism pathway
Organism: Candidatus Tachikawaea gelatinosa (Prokaryotes > Bacteria > Enterobacteria > Tachikawaea)
Projected from a reference pathway through KEGG orthologs, so not all of it need apply to this organism.
Only part of this genome's gene assignments is listed here.

Genes
ribA (TGUWTKB_5370): GTP cyclohydrolase-2 [K01497; EC 3.5.4.25]
aroF (TGUWTKB_4260): phospho-2-dehydro-3-deoxyheptonate aldolase [K01626; EC 2.5.1.54]
trpE (TGUWTKB_5400): anthranilate synthase component I [K01657; EC 4.1.3.27]
trpD (TGUWTKB_5410): anthranilate phosphoribosyltransferase [K01658; EC 4.1.3.27]
secA (TGUWTKB_2110): protein translocase subunit SecA [K03070; EC 7.4.2.8]
secE (TGUWTKB_3770): preprotein translocase subunit SecE [K03073]
secG (TGUWTKB_6350): preprotein translocase subunit SecG [K03075]
secY (TGUWTKB_0960): preprotein translocase subunit SecY [K03076]
ffh (TGUWTKB_4300): signal recognition particle protein [K03106; EC 3.6.5.4]
ftsY (TGUWTKB_2350): fused signal recognition particle receptor [K03110]
yajC (TGUWTKB_5240): preprotein translocase subunit YajC [K03210]
yidC (TGUWTKB_0130): YidC/Oxa1 family membrane protein insertase [K03217]
ribD (TGUWTKB_5270): bifunctional pyrimidine deaminase\/reductase in pathway of riboflavin synthesis [K11752; EC 3.5.4.26, 1.1.1.193]

This pathway is Quorum sensing - Candidatus Tachikawaea gelatinosa.
KEGG pathway sbw02024
Class: Cellular Processes > Cellular community - prokaryotes
